Organism: Aquilegia oxysepala
Source: MapMan bin assignment (PLAZA 5.0)

Genes assigned to this bin (1):
- Aqoxy7G03349

MapMan bin: Nucleotide metabolism > purines > ribonucleotide (RN) anabolism > glycinamide RN transformylase
Identifier: 6.1.1.3
Parent bin: Nucleotide metabolism > purines > ribonucleotide (RN) anabolism
